Organism: Sphingomonas aerophila. Proteins placed by automatic annotation (unreviewed entries).

Sub-pathway: S-adenosylmethioninamine from S-adenosyl-L-methionine
Step 1 of 1: adenosylmethionine decarboxylase (EC 4.1.1.50). Genes: speH (FHS94_000578, A0A7W9BAS6)
  S-adenosyl-L-methionine + H(+) = S-adenosyl 3-(methylsulfanyl)propylamine + CO2 [RHEA:15981]

Pathway: S-adenosylmethioninamine biosynthesis (amine and polyamine biosynthesis) in Sphingomonas aerophila.
